L-methionine biosynthesis via de novo pathway in Panacagrimonas perspica

Class: Amino-acid biosynthesis. Proteins placed by automatic annotation (unreviewed entries).

Sub-pathway: L-homoserine from L-aspartate
Step 1 of 3: aspartate kinase (EC 2.7.2.4). Genes: DFR24_2595 (A0A4S3K0A2)
  L-aspartate + ATP = 4-phospho-L-aspartate + ADP [RHEA:23776]
Step 2 of 3: aspartate-semialdehyde dehydrogenase (EC 1.2.1.11). Genes: asd (DFR24_1903, A0A4S3KAQ3)
  L-aspartate 4-semialdehyde + phosphate + NADP(+) = 4-phospho-L-aspartate + NADPH + H(+) [RHEA:24284]
Step 3 of 3: homoserine dehydrogenase (EC 1.1.1.3). Genes: DFR24_0471 (A0A4R7PBQ0)
  L-homoserine + NAD(+) = L-aspartate 4-semialdehyde + NADH + H(+) [RHEA:15757]

Sub-pathway: O-succinyl-L-homoserine from L-homoserine
Step 1 of 1: homoserine O-succinyltransferase (EC 2.3.1.46). Genes: metXS (DFR24_0212, A0A4R7PA13)
  L-homoserine + succinyl-CoA = O-succinyl-L-homoserine + CoA [RHEA:22008]

Sub-pathway: L-homocysteine from O-succinyl-L-homoserine
Step 1 of 1. Genes: metZ (DFR24_0476, A0A4S3K1K4)
  O-succinyl-L-homoserine + hydrogen sulfide = L-homocysteine + succinate [RHEA:27826]

Sub-pathway: L-methionine from L-homocysteine (MetE route)
Step 1 of 1: 5-methyltetrahydropteroyltriglutamate--homocysteine S-methyltransferase (EC 2.1.1.14). Genes: metE (DFR24_1222, A0A4R7PDY2)
  5-methyltetrahydropteroyltri-L-glutamate + L-homocysteine = tetrahydropteroyltri-L-glutamate + L-methionine [RHEA:21196]

Sub-pathway: L-methionine from L-homocysteine (MetH route)
Step 1 of 1: methionine synthase (EC 2.1.1.13). Genes: DFR24_2813 (A0A4S3JYU7)
  (6S)-5-methyl-5,6,7,8-tetrahydrofolate + L-homocysteine = (6S)-5,6,7,8-tetrahydrofolate + L-methionine [RHEA:11172]
